A KEGG organism pathway
Organism: Pandoraea oxalativorans (Prokaryotes > Bacteria > Betaproteobacteria > Pandoraea)
The steps and any description are KEGG's general ones. This genome's genes are matched to them by orthology.

## Genes
MB84_21525: hypothetical protein [K01779; EC 5.1.1.13]

This pathway is Nonribosomal peptide structures - Pandoraea oxalativorans.
KEGG pathway pox01054
Class: Metabolism > Metabolism of terpenoids and polyketides
